Biotin biosynthesis in Thermaerobacter marianensis DSM 12885

Genome GCF_000184705.1 (Clostridia); 2 of 8 orthologous groups present.

- UbiE, Ubiquinone/menaquinone biosynthesis C-methylase UbiE/MenG (COG2226): TMAR_RS01355 (WP_242822420.1, 174 aa), TMAR_RS06445 (WP_042500315.1, 254 aa), TMAR_RS08110 (WP_013496010.1, 206 aa), TMAR_RS13995 (WP_013494766.1, 476 aa), TMAR_RS14800 (WP_013496488.1, 285 aa)
- BirA2, Biotin-protein ligase (COG0340; EC 6.3.4.15): TMAR_RS06570 (WP_013495707.1, 362 aa)
  biotin + L-lysyl-[protein] + ATP = N(6)-biotinyl-L-lysyl-[protein] + AMP + diphosphate + H(+)
Not found in this genome: CypX (COG2124), BioW (COG1424), BioF (COG0156), BioA (COG0161), BioD (COG0132), BioB (COG0502)
